L-phenylalanine biosynthesis in Hanseniaspora guilliermondii

Class: Amino-acid biosynthesis. Proteins placed by automatic annotation (unreviewed entries).

Other members. Genes: HGUI_03711 (A0A1L0FPL1)
